Organism: Sorghum bicolor
Source: MapMan bin assignment (PLAZA 5.0)

Genes assigned to this bin (1):
- LOC8068496 (golgin candidate 2)

MapMan bin: Vesicle trafficking > post-Golgi trafficking > vesicle tethering > Golgin-mediated tethering > golgin (GC2)
Identifier: 22.3.4.10.4
Parent bin: Vesicle trafficking > post-Golgi trafficking > vesicle tethering > Golgin-mediated tethering
